A KEGG organism pathway
Organism: Halobacterium salinarum NRC-1 (Prokaryotes > Archaea > Methanobacteriota > Halobacterium)
Genes are placed on KEGG's reference pathway by orthology. The organism may not use every step.

Reaction sequence 1:
Step 1: 5-Phospho-alpha-D-ribose 1-diphosphate + L-Glutamine => 5-Phosphoribosylamine. 5-Phosphoribosylamine + Diphosphate + L-Glutamate <=> L-Glutamine + 5-Phospho-alpha-D-ribose 1-diphosphate + H2O (R01072, EC 2.4.2.14). Catalysed by amidophosphoribosyltransferase: purF (VNG_1493G).
Step 2: 5-Phosphoribosylamine => 5'-Phosphoribosylglycinamide. ATP + 5-Phosphoribosylamine + Glycine <=> ADP + Orthophosphate + 5'-Phosphoribosylglycinamide (R04144, EC 6.3.4.13). Catalysed by phosphoribosylamine---glycine ligase: purD (VNG_1305G).
Step 3: 5'-Phosphoribosylglycinamide => 5'-Phosphoribosyl-N-formylglycinamide. 10-Formyltetrahydrofolate + 5'-Phosphoribosylglycinamide <=> Tetrahydrofolate + 5'-Phosphoribosyl-N-formylglycinamide (R04325, EC 2.1.2.2). Catalysed by phosphoribosylglycinamide/phosphoribosylaminoimidazolecarboxamide formyltransferase: purH (VNG_0414G).
Step 4: 5'-Phosphoribosyl-N-formylglycinamide => 2-(Formamido)-N1-(5'-phosphoribosyl)acetamidine. ATP + 5'-Phosphoribosyl-N-formylglycinamide + L-Glutamine + H2O <=> ADP + Orthophosphate + 2-(Formamido)-N1-(5'-phosphoribosyl)acetamidine + L-Glutamate (R04463, EC 6.3.5.3). Catalysed by phosphoribosylformylglycinamidine synthase subunit PurS: VNG_1944C; phosphoribosylformylglycinamidine synthase subunit PurQ / glutaminase: purL2 (VNG_1945G); phosphoribosylformylglycinamidine synthase subunit PurL: purL (VNG_0864G).
Step 5: 2-(Formamido)-N1-(5'-phosphoribosyl)acetamidine => Aminoimidazole ribotide. ATP + 2-(Formamido)-N1-(5'-phosphoribosyl)acetamidine <=> ADP + Orthophosphate + Aminoimidazole ribotide (R04208, EC 6.3.3.1). Catalysed by phosphoribosylformylglycinamidine cyclo-ligase: purM (VNG_0876G).
Step 6: Aminoimidazole ribotide => 5-Carboxyamino-1-(5-phospho-D-ribosyl)imidazole. ATP + Aminoimidazole ribotide + HCO3- <=> ADP + Orthophosphate + 5-Carboxyamino-1-(5-phospho-D-ribosyl)imidazole (R07404, EC 6.3.4.18). Catalysed by 5-(carboxyamino)imidazole ribonucleotide synthase: purK (VNG_0632G).
Step 7: 5-Carboxyamino-1-(5-phospho-D-ribosyl)imidazole <=> 1-(5-Phospho-D-ribosyl)-5-amino-4-imidazolecarboxylate (R07405, EC 5.4.99.18). Catalysed by 5-(carboxyamino)imidazole ribonucleotide mutase: purE (VNG_0633G).
Step 8: 1-(5-Phospho-D-ribosyl)-5-amino-4-imidazolecarboxylate <=> 1-(5'-Phosphoribosyl)-5-amino-4-(N-succinocarboxamide)-imidazole. ATP + 1-(5-Phospho-D-ribosyl)-5-amino-4-imidazolecarboxylate + L-Aspartate <=> ADP + Orthophosphate + 1-(5'-Phosphoribosyl)-5-amino-4-(N-succinocarboxamide)-imidazole (R04591, EC 6.3.2.6). Catalysed by phosphoribosylaminoimidazole-succinocarboxamide synthase: purC (VNG_1939G).
Step 9: 1-(5'-Phosphoribosyl)-5-amino-4-(N-succinocarboxamide)-imidazole <=> 1-(5'-Phosphoribosyl)-5-amino-4-imidazolecarboxamide. 1-(5'-Phosphoribosyl)-5-amino-4-(N-succinocarboxamide)-imidazole <=> Fumarate + 1-(5'-Phosphoribosyl)-5-amino-4-imidazolecarboxamide (R04559, EC 4.3.2.2). Catalysed by adenylosuccinate lyase: purB (VNG_0415G).
Step 10: 1-(5'-Phosphoribosyl)-5-amino-4-imidazolecarboxamide => 1-(5'-Phosphoribosyl)-5-formamido-4-imidazolecarboxamide. 10-Formyltetrahydrofolate + 1-(5'-Phosphoribosyl)-5-amino-4-imidazolecarboxamide <=> Tetrahydrofolate + 1-(5'-Phosphoribosyl)-5-formamido-4-imidazolecarboxamide (R04560, EC 2.1.2.3). Catalysed by phosphoribosylglycinamide/phosphoribosylaminoimidazolecarboxamide formyltransferase: purH.
Step 11: 1-(5'-Phosphoribosyl)-5-formamido-4-imidazolecarboxamide <=> IMP. IMP + H2O <=> 1-(5'-Phosphoribosyl)-5-formamido-4-imidazolecarboxamide (R01127, EC 3.5.4.10). Catalysed by IMP cyclohydrolase: VNG_2371C.

Reaction sequence 2:
Step 1: IMP => N6-(1,2-Dicarboxyethyl)-AMP. GTP + IMP + L-Aspartate <=> GDP + Orthophosphate + N6-(1,2-Dicarboxyethyl)-AMP (R01135, EC 6.3.4.4). Catalysed by adenylosuccinate synthase: purA (VNG_1089G).
Step 2: N6-(1,2-Dicarboxyethyl)-AMP => AMP. N6-(1,2-Dicarboxyethyl)-AMP <=> Fumarate + AMP (R01083, EC 4.3.2.2). Catalysed by adenylosuccinate lyase: purB.
Step 3: AMP <=> ADP. ATP + AMP <=> 2 ADP (R00127, EC 2.7.4.3). Catalysed by adenylate kinase: adk (VNG_1724G); adenylate kinase: VNG_1031C.
Step 4: ADP <=> ATP. ATP + NDP <=> ADP + Nucleoside triphosphate (R00331, EC 2.7.4.6). Catalysed by nucleoside-diphosphate kinase: ndk (VNG_1160G).

Reaction sequence 3:
Step 1: ADP => dADP. dADP + Thioredoxin disulfide + H2O <=> Thioredoxin + ADP (R02017, EC 1.17.4.1). Catalysed by ribonucleoside-diphosphate reductase alpha chain: nrdB2 (VNG_1644G), nrdB1 (VNG_2384G); ribonucleoside-diphosphate reductase beta chain: nrdA (VNG_2383G).
Step 2: dADP <=> dATP. ATP + dADP <=> ADP + dATP (R01137, EC 2.7.4.6). Catalysed by nucleoside-diphosphate kinase: ndk.
Step 3: New starting compound: GDP => dGDP. dGDP + Thioredoxin disulfide + H2O <=> GDP + Thioredoxin (R02019, EC 1.17.4.1). Catalysed by ribonucleoside-diphosphate reductase alpha chain: nrdB2, nrdB1; ribonucleoside-diphosphate reductase beta chain: nrdA.
Step 4: dGDP <=> dGTP. ATP + dGDP <=> ADP + dGTP (R01857, EC 2.7.4.6). Catalysed by nucleoside-diphosphate kinase: ndk.
Step 5: New starting compound: CDP => dCDP. dCDP + Thioredoxin disulfide + H2O <=> Thioredoxin + CDP (R02024, EC 1.17.4.1). Catalysed by ribonucleoside-diphosphate reductase alpha chain: nrdB2, nrdB1; ribonucleoside-diphosphate reductase beta chain: nrdA.
Step 6: dCDP => dCTP. ATP + dCDP <=> ADP + dCTP (R02326, EC 2.7.4.6). Catalysed by nucleoside-diphosphate kinase: ndk.
Step 7: New starting compound: UDP => dUDP. dUDP + Thioredoxin disulfide + H2O <=> Thioredoxin + UDP (R02018, EC 1.17.4.1). Catalysed by ribonucleoside-diphosphate reductase alpha chain: nrdB2, nrdB1; ribonucleoside-diphosphate reductase beta chain: nrdA.
Step 8: dUDP => dUTP. ATP + dUDP <=> ADP + dUTP (R02331, EC 2.7.4.6). Catalysed by nucleoside-diphosphate kinase: ndk.

Reaction sequence 4 (genes listed for only part of it):
Step 1: IMP => Xanthosine 5'-phosphate. IMP + NAD+ + H2O <=> Xanthosine 5'-phosphate + NADH + H+ (R01130, EC 1.1.1.205). Catalysed by IMP dehydrogenase: guaB (VNG_1001G).
Step 2: Xanthosine 5'-phosphate => GMP. ATP + Xanthosine 5'-phosphate + Ammonia <=> AMP + Diphosphate + GMP (R01230, EC 6.3.5.2). Catalysed by GMP synthase (glutamine-hydrolysing): guaAa (VNG_0228G), guaAb (VNG_1829G), VNG_2501C. Alternatively: ATP + Xanthosine 5'-phosphate + L-Glutamine + H2O <=> AMP + Diphosphate + GMP + L-Glutamate (R01231, EC 6.3.5.2). Catalysed by GMP synthase (glutamine-hydrolysing): guaAa, guaAb, VNG_2501C.
Step 3: GMP <=> GDP. Reaction R00332. No gene is listed for this step.
Step 4: GDP <=> GTP. ATP + GDP <=> ADP + GTP (R00330, EC 2.7.4.6). Catalysed by nucleoside-diphosphate kinase: ndk.

Further reactions:
* IMP => Inosine. IMP + H2O <=> Inosine + Orthophosphate (R01126, EC 3.1.3.5). Catalysed by 5'/3'-nucleotidase: surE (VNG_1241G).
* AMP => Adenosine. AMP + H2O <=> Adenosine + Orthophosphate (R00183, EC 3.1.3.5). Catalysed by 5'/3'-nucleotidase: surE.
* GMP => Guanosine. GMP + H2O <=> Guanosine + Orthophosphate (R01227, EC 3.1.3.5). Catalysed by 5'/3'-nucleotidase: surE.
* Guanosine <=> Guanine. Guanosine + Orthophosphate <=> Guanine + alpha-D-Ribose 1-phosphate (R02147, EC 2.4.2.15). Catalysed by guanosine phosphorylase: udp1 (VNG_1850G).
* D-Ribose 5-phosphate => 5-Phospho-alpha-D-ribose 1-diphosphate. ATP + D-Ribose 5-phosphate <=> AMP + 5-Phospho-alpha-D-ribose 1-diphosphate (R01049, EC 2.7.6.1). Catalysed by ribose-phosphate pyrophosphokinase: prsA (VNG_2203G).
* 1-(5'-Phosphoribosyl)-5-amino-4-imidazolecarboxamide <=> 5-Amino-4-imidazolecarboxyamide. 1-(5'-Phosphoribosyl)-5-amino-4-imidazolecarboxamide + Diphosphate <=> 5-Amino-4-imidazolecarboxyamide + 5-Phospho-alpha-D-ribose 1-diphosphate (R04378, EC 2.4.2.7). Catalysed by adenine phosphoribosyltransferase: apt (VNG_0559G).
* dAMP <=> dADP. ATP + dAMP <=> ADP + dADP (R01547, EC 2.7.4.3). Catalysed by adenylate kinase: adk; adenylate kinase: VNG_1031C.
* dAMP <=> Deoxyadenosine. dAMP + H2O <=> Deoxyadenosine + Orthophosphate (R02088, EC 3.1.3.5). Catalysed by 5'/3'-nucleotidase: surE.
* AMP <=> Adenine. AMP + Diphosphate <=> Adenine + 5-Phospho-alpha-D-ribose 1-diphosphate (R00190, EC 2.4.2.7). Catalysed by adenine phosphoribosyltransferase: apt.
* Xanthosine 5'-phosphate => Xanthosine. Xanthosine 5'-phosphate + H2O <=> Xanthosine + Orthophosphate (R02719, EC 3.1.3.5). Catalysed by 5'/3'-nucleotidase: surE.
* Carbamoyl phosphate => HCO3- + Ammonia. ATP + Ammonia + HCO3- <=> ADP + Carbamoyl phosphate + H2O (R00150, EC 2.7.2.2). Catalysed by carbamate kinase: arcC (VNG_6316G).
* ADP => P1,P4-Bis(5'-adenosyl)tetraphosphate. ADP + ATP <=> Orthophosphate + P1,P4-Bis(5'-adenosyl)tetraphosphate (R00126, EC 2.7.7.53). Catalysed by ATP adenylyltransferase: hit2 (VNG_1864G).
* ATP => 3',5'-Cyclic AMP. ATP <=> 3',5'-Cyclic AMP + Diphosphate (R00089, EC 4.6.1.1). Catalysed by adenylate cyclase, class 2: VNG_1296C.
* dGTP => dGMP. dGTP + H2O <=> dGMP + Diphosphate (R01855, EC 3.6.1.-). Catalysed by XTP/dITP diphosphohydrolase: ham1 (VNG_2043G).
* dGMP <=> Deoxyguanosine. dGMP + H2O <=> Deoxyguanosine + Orthophosphate (R01968, EC 3.1.3.5). Catalysed by 5'/3'-nucleotidase: surE.
* N6-Succino-2-amino-2'-deoxyadenylate => dZMP. N6-Succino-2-amino-2'-deoxyadenylate <=> dZMP + Fumarate (R12851, EC 4.3.2.2). Catalysed by adenylosuccinate lyase: purB.
* dZDP => dZTP. dZDP + ATP <=> dZTP + ADP (R12853, EC 2.7.4.6). Catalysed by nucleoside-diphosphate kinase: ndk.
* GTP => 3',5'-Cyclic GMP. GTP <=> 3',5'-Cyclic GMP + Diphosphate (R00434, EC 4.6.1.1). Catalysed by adenylate cyclase, class 2: VNG_1296C.
* IDP <=> ITP. ATP + IDP <=> ADP + ITP (R00722, EC 2.7.4.6). Catalysed by nucleoside-diphosphate kinase: ndk.
* ITP => IMP. ITP + H2O <=> IMP + Diphosphate (R00720, EC 3.6.1.66). Catalysed by XTP/dITP diphosphohydrolase: ham1.
* ADP-ribose => D-Ribose 5-phosphate. ADP-ribose + H2O <=> AMP + D-Ribose 5-phosphate (R01054, EC 3.6.1.13, 3.6.1.-). Catalysed by ADP-ribose diphosphatase: VNG_1962C, VNG_2580C.
* alpha-D-Ribose 1-phosphate <=> D-Ribose 5-phosphate (R01057, EC 5.4.2.2, 5.4.2.7). Catalysed by phosphomannomutase / phosphoglucomutase: pmu1 (VNG_2206G); phosphopentomutase: pmu2 (VNG_0905G).
* XTP => Xanthosine 5'-phosphate. XTP + H2O <=> Xanthosine 5'-phosphate + Diphosphate (R02720, EC 3.6.1.66). Catalysed by XTP/dITP diphosphohydrolase: ham1.
* dIDP <=> dITP. ATP + dIDP <=> ADP + dITP (R03530, EC 2.7.4.6). Catalysed by nucleoside-diphosphate kinase: ndk.
* dITP => 2'-Deoxyinosine 5'-phosphate. dITP + H2O <=> 2'-Deoxyinosine 5'-phosphate + Diphosphate (R03531, EC 3.6.1.66). Catalysed by XTP/dITP diphosphohydrolase: ham1.
* 3'-AMP => Adenosine. 3'-AMP + H2O <=> Adenosine + Orthophosphate (R01562, EC 3.1.3.6). Catalysed by 5'/3'-nucleotidase: surE.
* Guanosine 3'-phosphate => Guanosine. Guanosine 3'-phosphate + H2O <=> Guanosine + Orthophosphate (R02148, EC 3.1.3.6). Catalysed by 5'/3'-nucleotidase: surE.
* Adenylyl sulfate => P1,P4-Bis(5'-adenosyl)tetraphosphate. Adenylyl sulfate + ATP <=> Sulfate + P1,P4-Bis(5'-adenosyl)tetraphosphate (R01618, EC 2.7.7.53). Catalysed by ATP adenylyltransferase: hit2.

Compounds on the reference map, across all species:
ATP; ADP; CO2; Ammonia; AMP; GDP; Glycine; DNA; GTP; RNA; Glyoxylate; 3'-Phosphoadenylyl sulfate; Adenosine 3',5'-bisphosphate; Sulfate; L-Glutamine; ITP; Urea; IDP; D-Ribose 5-phosphate; 5-Phospho-alpha-D-ribose 1-diphosphate; IMP; dATP; GMP; Adenine; Carbamoyl phosphate; dADP; Oxalate; Adenosine; Adenylyl sulfate; Guanine; Hypoxanthine; dGTP; HCO3-; Inosine; ADP-ribose; Deoxyguanosine; dAMP; dGDP; dGMP; Urate; Xanthine; Guanosine; Allantoate; Deoxyadenosine; 3',5'-Cyclic AMP; (S)-Ureidoglycolate; alpha-D-Ribose 1-phosphate; Xanthosine 5'-phosphate; XTP; Oxalureate; 3',5'-Cyclic GMP; Guanosine 3',5'-bis(diphosphate); P1,P4-Bis(5'-adenosyl)tetraphosphate; P1,P4-Bis(5'-guanosyl) tetraphosphate; dIDP; dITP; 3'-AMP; Oxamate; Xanthosine; (S)-Ureidoglycine; (R)(-)-Allantoin; (S)-Allantoin; 2',3'-Cyclic AMP; N-Formiminoglycine; 5-Phosphoribosylamine; Aminoimidazole ribotide; Adenosine tetraphosphate; Inosine 5'-tetraphosphate; N6-(1,2-Dicarboxyethyl)-AMP; 5'-Phosphoribosylglycinamide; 5-Amino-4-imidazolecarboxyamide; 5'-Phosphoribosyl-N-formylglycinamide; P1,P4-Bis(5'-xanthosyl) tetraphosphate; Guanosine 3'-diphosphate 5'-triphosphate; 2-(Formamido)-N1-(5'-phosphoribosyl)acetamidine; 1-(5'-Phosphoribosyl)-5-amino-4-imidazolecarboxamide; 1-(5'-Phosphoribosyl)-5-formamido-4-imidazolecarboxamide; 1-(5-Phospho-D-ribosyl)-5-amino-4-imidazolecarboxylate; 1-(5'-Phosphoribosyl)-5-amino-4-(N-succinocarboxamide)-imidazole; 5-Aminoimidazole; Deoxyinosine; Urate-3-ribonucleoside; 5-Ureido-4-imidazole carboxylate; 5-Amino-4-imidazole carboxylate; Acetyl adenylate; Guanosine 3'-phosphate; 2',3'-Cyclic GMP; Imidazolone; 2'-Deoxyinosine 5'-phosphate; P1,P3-Bis(5'-adenosyl) triphosphate; 5'-Benzoylphosphoadenosine; 5'-Butyrylphosphoinosine; 5-Hydroxyisourate; 5-Hydroxy-2-oxo-4-ureido-2,5-dihydro-1H-imidazole-5-carboxylate; 5-Carboxyamino-1-(5-phospho-D-ribosyl)imidazole; N6-Succino-2-amino-2'-deoxyadenylate; dZMP; dZDP; dZTP; 8-Hydroxyadenine; 2,8-Dihydroxyadenine

The pathway described above: Purine metabolism - Halobacterium salinarum NRC-1
KEGG pathway hal00230
Class: Metabolism > Nucleotide metabolism

Modules complete in this genome:
* De novo purine biosynthesis, PRPP + glutamine => IMP (M00048)
* Adenine ribonucleotide biosynthesis, IMP => ADP,ATP (M00049)
* Deoxyribonucleotide biosynthesis, ADP/GDP/CDP/UDP => dATP/dGTP/dCTP/dUTP (M00053)
* PRPP biosynthesis, ribose-5P => PRPP (M00005)
* Pentose bisphosphate pathway (nucleoside degradation), archaea, nucleoside/NMP => 3-PGA/glycerone phosphate (M00968)

Related pathways:
* Pentose phosphate pathway; Arginine biosynthesis; Alanine, aspartate and glutamate metabolism; Glycine, serine and threonine metabolism; Histidine metabolism; Glyoxylate and dicarboxylate metabolism; Thiamine metabolism; Riboflavin metabolism; Folate biosynthesis
